Organism: Rattus norvegicus (translated from human by orthology)

Regulation collected from pathway and interaction resources:
Rhoa (Transforming protein RhoA) activates [this gene product] [Adhesome, BioGRID, HINT, HPRD, IntAct, Lit-BM-17, SPIKE; PMID 10592173, 11373293, 12515866, 15364580, 20300064, 23405219, 15331592, 32203420, 33961781, 34591642, 17145710]
Gna12 (Guanine nucleotide-binding protein subunit alpha-12) activates [this gene product] [HPRD, KEGG-MEDICUS, SIGNOR, Wang; PMID 11094164, 12515866, 12024019]
Gna13 (Guanine nucleotide-binding protein subunit alpha-13) activates [this gene product] [BioGRID, HPRD, KEGG, KEGG-MEDICUS, SIGNOR, Wang; PMID 11094164, 12515866, 12024019]
A0A8I6AJ23 activates [this gene product] [KEGG-MEDICUS, SIGNOR; PMID 12024019]
A6J4J4 acts on [this gene product] [SPIKE; PMID 17525332]
Arhgef6 inhibits [this gene product] [Adhesome, Wang; PMID 10592173]
Cd44 activates [this gene product] [HPRD, KEGG; PMID 16565089]
Igf1r (Insulin-like growth factor 1 receptor) acts on [this gene product] [CA1, Cui2007, DOMINO, HPRD, IntAct, Lit-BM-17, PhosphoPoint, SPIKE, Wang; PMID 11724822]
Ptk2 activates [this gene product] [SIGNOR; PMID 19273616]
Signalling regulators without a cited paper, each activates [this gene product]: A6K871 [KEGG-MEDICUS]; A6KTJ2 [KEGG]
Signalling regulators without a cited paper, each inhibits [this gene product]: Pak3 [KEGG]
A0A0G2JSI8 regulates transcription of [this gene product] [HTRIdb; PMID 20610535]
Foxp3 regulates transcription of [this gene product] [HTRIdb; PMID 20554955]
Binding partners, no direction known: A0A8I6G7U9 [HINT, IntAct; PMID 29467281, 33961781, 35271311]; Abca1 [HPRD, SPIKE; PMID 16192274, 17145710]; [this gene product] [HINT, HPRD; PMID 15331592, 11373293, 12376551]; Myo6 [HINT, IntAct; PMID 29467281, 33961781, 35271311]; Plxnb1 [HINT, HPRD, Lit-BM-17; PMID 12220504]

Target: Arhgef12
Identifier: A0A0G2K860